Organism: Aquilegia oxysepala
Source: MapMan bin assignment (PLAZA 5.0)

Genes assigned to this bin (3):
- Aqoxy6G00451
- Aqoxy2G00001
- Aqoxy3G03443

MapMan bin: Redox homeostasis > thiol-based redox regulation > thioredoxin activities > atypical thioredoxin (ACHT)
Identifier: 10.4.3.5
Parent bin: Redox homeostasis > thiol-based redox regulation > thioredoxin activities
